Protein biosynthesis > organelle machinery > translation elongation > elongation factor (EF-Ts)
Hordeum vulgare, MapMan bin assignment (PLAZA 5.0)

Identifier: 17.7.4.2
Parent bin: Protein biosynthesis > organelle machinery > translation elongation

Genes assigned to this bin (2):
- Horvu_MOREX_5H01G151800
- Horvu_MOREX_7H01G467700
